Organism: Thermincola potens JR, genome GCF_000092945.1 (Clostridia); 6 of 9 orthologous groups of one pathway present.

- FolE, GTP cyclohydrolase I (COG0302; EC 3.5.4.16): THERJR_RS09715 (WP_013120790.1, 188 aa)
  GTP + H2O = 7,8-dihydroneopterin 3'-triphosphate + formate + H(+)
- NIF3, GTP cyclohydrolase II (COG0327; EC 3.5.4.16): THERJR_RS03610 (WP_242653716.1, 286 aa), THERJR_RS09395 (WP_013120728.1, 317 aa), THERJR_RS11535 (WP_013121140.1, 370 aa)
  GTP + H2O = 7,8-dihydroneopterin 3'-triphosphate + formate + H(+)
- FolB, Dihydroneopterin aldolase (COG1539; EC 4.1.2.25): THERJR_RS01110 (WP_013119127.1, 120 aa)
  7,8-dihydroneopterin = 6-hydroxymethyl-7,8-dihydropterin + glycolaldehyde
- FolK, 7,8-dihydro-6-hydroxymethylpterin-pyrophosphokinase (COG0801; EC 2.7.6.3): THERJR_RS01115 (WP_013119128.1, 163 aa)
  6-hydroxymethyl-7,8-dihydropterin + ATP = (7,8-dihydropterin-6-yl)methyl diphosphate + AMP + H(+)
- FolP, Dihydropteroate synthase (COG0294; EC 2.5.1.15): THERJR_RS01105 (WP_013119126.1, 393 aa)
  (7,8-dihydropterin-6-yl)methyl diphosphate + 4-aminobenzoate = 7,8-dihydropteroate + diphosphate
- FolC, Folylpolyglutamate synthase/Dihydrofolate synthase (COG0285; EC 6.3.2.12;EC 6.3.2.17): THERJR_RS12830 (WP_013121386.1, 430 aa)
  7,8-dihydropteroate + L-glutamate + ATP = 7,8-dihydrofolate + ADP + phosphate + H(+); (6S)-5,6,7,8-tetrahydrofolyl-(gamma-L-Glu)(n) + L-glutamate + ATP = (6S)-5,6,7,8-tetrahydrofolyl-(gamma-L-Glu)(n+1) + ADP + phosphate + H(+)
Not found in this genome: FolE2 (COG1469), PhoA (COG1785), FolA (COG0262)

Pathway or system: Folate biosynthesis.
